# PTPRS
Organism: Gallus gallus
Protein name: Receptor-type tyrosine-protein phosphatase S

Receptors in cell-cell communication lists:
LRRC4C: listed by ConnectomeDB2025; inferred from the human pair; PMID 20139422, 23345436
NTRK3 (NT-3 growth factor receptor): listed by ConnectomeDB2025; inferred from the human pair; PMID 21262467
SLITRK1: listed by ConnectomeDB2025; inferred from the human pair; PMID 23345436
SLITRK2: listed by ConnectomeDB2025; inferred from the human pair; PMID 23345436
SLITRK3: listed by ConnectomeDB2025; inferred from the human pair; PMID 23345436